Arginine biosynthesis in Singulisphaera acidiphila DSM 18658

Genome GCF_000242455.2 (Planctomycetota); 12 of 12 orthologous groups present.

- ArgA, N-acetylglutamate synthase (COG1246; EC 2.3.1.1): SINAC_RS24700 (WP_015248293.1, 167 aa)
  L-glutamate + acetyl-CoA = N-acetyl-L-glutamate + CoA + H(+)
- ArgJ, Glutamate N-acetyltransferase (ornithine transacetylase) (COG1364; EC 2.3.1.1;EC 2.3.1.35): SINAC_RS13005 (WP_015246107.1, 402 aa)
  L-glutamate + acetyl-CoA = N-acetyl-L-glutamate + CoA + H(+); N(2)-acetyl-L-ornithine + L-glutamate = N-acetyl-L-glutamate + L-ornithine
- ArgB, N-acetylglutamate kinase (COG0548; EC 2.7.2.8): SINAC_RS12965 (WP_237722540.1, 307 aa)
  N-acetyl-L-glutamate + ATP = N-acetyl-L-glutamyl 5-phosphate + ADP
- ArgC, N-acetyl-gamma-glutamylphosphate reductase (COG0002; EC 1.2.1.38): SINAC_RS26285 (WP_015248606.1, 340 aa)
  N-acetyl-L-glutamate 5-semialdehyde + phosphate + NADP(+) = N-acetyl-L-glutamyl 5-phosphate + NADPH + H(+)
- ArgD, Acetylornithine aminotransferase (COG0160; EC 2.6.1.11): SINAC_RS30190 (WP_015249347.1, 432 aa)
  N(2)-acetyl-L-ornithine + 2-oxoglutarate = N-acetyl-L-glutamate 5-semialdehyde + L-glutamate
- ArgD, Acetylornithine aminotransferase (COG4992; EC 2.6.1.11;EC 2.6.1.17): SINAC_RS12970 (WP_015246100.1, 402 aa), SINAC_RS20215 (WP_015247460.1, 727 aa)
  N(2)-acetyl-L-ornithine + 2-oxoglutarate = N-acetyl-L-glutamate 5-semialdehyde + L-glutamate; N-succinyl-(2S,6S)-2,6-diaminopimelate + 2-oxoglutarate = (S)-2-succinylamino-6-oxoheptanedioate + L-glutamate
- ArgE, Acetylornithine deacetylase (COG0624; EC 3.5.1.16): SINAC_RS16120 (WP_015246699.1, 465 aa), SINAC_RS27270 (WP_015248795.1, 381 aa), SINAC_RS30390 (WP_015249389.1, 385 aa)
  N(2)-acetyl-L-ornithine + H2O = L-ornithine + acetate
- CarA, Carbamoylphosphate synthase small subunit (COG0505; EC 6.3.5.5): SINAC_RS33340 (WP_015249941.1, 385 aa)
  hydrogencarbonate + L-glutamine + 2 ATP + H2O = carbamoyl phosphate + L-glutamate + 2 ADP + phosphate + 2 H(+)
- CarB, Carbamoylphosphate synthase large subunit (COG0458; EC 6.3.5.5): SINAC_RS01025 (WP_015243846.1, 1077 aa), SINAC_RS34750 (WP_015250217.1, 1077 aa)
  hydrogencarbonate + L-glutamine + 2 ATP + H2O = carbamoyl phosphate + L-glutamate + 2 ADP + phosphate + 2 H(+)
- ArgF, Ornithine carbamoyltransferase (COG0078; EC 2.1.3.3): SINAC_RS12975 (WP_015246101.1, 325 aa)
  carbamoyl phosphate + L-ornithine = L-citrulline + phosphate + H(+)
- ArgG, Argininosuccinate synthase (COG0137; EC 6.3.4.5): SINAC_RS29110 (WP_015249143.1, 419 aa)
  L-citrulline + L-aspartate + ATP = 2-(N(omega)-L-arginino)succinate + AMP + diphosphate + H(+)
- ArgH, Argininosuccinate lyase (COG0165; EC 4.3.2.1): SINAC_RS00845 (WP_015243813.1, 464 aa)
  2-(N(omega)-L-arginino)succinate = fumarate + L-arginine
